Fatty acid biosynthesis in Hymenobacter metallicola

Class: Lipid metabolism. Proteins placed by automatic annotation (unreviewed entries).

Member: beta-ketoacyl-[acyl-carrier-protein] synthase III (EC 2.3.1.180). Genes: fabH (E5K02_05760, A0A4Z0QFZ3), fabH (E5K02_04390, A0A4Z0QIQ1)
  malonyl-[ACP] + acetyl-CoA + H(+) = 3-oxobutanoyl-[ACP] + CO2 + CoA [RHEA:12080]
Member: 3-oxoacyl-[acyl-carrier-protein] reductase (EC 1.1.1.100). Genes: fabG (E5K02_09065, A0A4Z0QHN9)
  a (3R)-hydroxyacyl-[ACP] + NADP(+) = a 3-oxoacyl-[ACP] + NADPH + H(+) [RHEA:17397]
Member: beta-ketoacyl-[acyl-carrier-protein] synthase I (EC 2.3.1.41); beta-ketoacyl-[acyl-carrier-protein] synthase II (EC 2.3.1.179). Genes: fabF (E5K02_18960, A0A4Z0Q1B2)
  a fatty acyl-[ACP] + malonyl-[ACP] + H(+) = a 3-oxoacyl-[ACP] + holo-[ACP] + CO2 [RHEA:22836]
  (9Z)-hexadecenoyl-[ACP] + malonyl-[ACP] + H(+) = 3-oxo-(11Z)-octadecenoyl-[ACP] + holo-[ACP] + CO2 [RHEA:55040]
Other members. Genes: acpP (E5K02_18965, A0A4Z0PZS0), accB (E5K02_05770, A0A4Z0QG22)
